Gluconeogenesis in Legionella massiliensis

Class: Carbohydrate biosynthesis. Proteins placed by automatic annotation (unreviewed entries).

Member: pyruvate, water dikinase (EC 2.7.9.2). Genes: ppsA (BN59_03184, A0A078L420)
  pyruvate + ATP + H2O = phosphoenolpyruvate + AMP + phosphate + 2 H(+) [RHEA:11364]
Member: glucose-6-phosphate isomerase (EC 5.3.1.9). Genes: pgi (BN59_03137, A0A078L4H0)
  alpha-D-glucose 6-phosphate = beta-D-fructose 6-phosphate [RHEA:11816]
Member: triose-phosphate isomerase (EC 5.3.1.1). Genes: pgk (BN59_00204, A0A078KSL7)
  D-glyceraldehyde 3-phosphate = dihydroxyacetone phosphate [RHEA:18585]
